Mycolic acid biosynthesis - Blastochloris tepida
KEGG pathway blag00074
Organism: Blastochloris tepida (Prokaryotes > Bacteria > Alphaproteobacteria > Blastochloris)
Genes are placed on KEGG's reference pathway by orthology. The organism may not use every step.
Class: Metabolism > Lipid metabolism

## Reactions
* Malonyl-CoA + Acyl-carrier protein => Malonyl-[acyl-carrier protein]. Malonyl-CoA + Acyl-carrier protein <=> CoA + Malonyl-[acyl-carrier protein] (R01626, EC 2.3.1.39). Catalysed by [acyl-carrier-protein] S-malonyltransferase: fabD (BLTE_26470).
* Apo-[acyl-carrier protein] => Acyl-carrier protein. CoA + Apo-[acyl-carrier protein] <=> Adenosine 3',5'-bisphosphate + Acyl-carrier protein (R01625, EC 2.7.8.7). Catalysed by holo-[acyl-carrier protein] synthase: acpS (BLTE_11240).

## Other genes on the map
* acpP_2 (BLTE_26450): acyl carrier protein [K02078]
